A KEGG organism pathway
Organism: Streptomyces finlayi (Prokaryotes > Bacteria > Actinomycetota > Streptomyces)
Derived from the reference map by orthology, which does not show that the pathway is active here.

Reaction sequence 1 (genes listed for only part of it):
1. Phenylacetic acid => Phenylacetyl-CoA. ATP + Phenylacetic acid + CoA <=> AMP + Diphosphate + Phenylacetyl-CoA (R02539, EC 6.2.1.30). Catalysed by phenylacetate-CoA ligase: paaF (F0344_33635).
2. Phenylacetyl-CoA => 2-(1,2-Epoxy-1,2-dihydrophenyl)acetyl-CoA. Phenylacetyl-CoA + Oxygen + NADPH + H+ <=> 2-(1,2-Epoxy-1,2-dihydrophenyl)acetyl-CoA + H2O + NADP+ (R09838, EC 1.14.13.149). Catalysed by ring-1,2-phenylacetyl-CoA epoxidase subunit PaaA: paaA (F0344_18100); ring-1,2-phenylacetyl-CoA epoxidase subunit PaaB: F0344_18095; ring-1,2-phenylacetyl-CoA epoxidase subunit PaaC: paaC (F0344_18090); ring-1,2-phenylacetyl-CoA epoxidase subunit PaaD: paaJ (F0344_18085); ring-1,2-phenylacetyl-CoA epoxidase subunit PaaE: F0344_18080.
3. 2-(1,2-Epoxy-1,2-dihydrophenyl)acetyl-CoA <=> 2-Oxepin-2(3H)-ylideneacetyl-CoA (R09837, EC 5.3.3.18). Catalysed by 2-(1,2-epoxy-1,2-dihydrophenyl)acetyl-CoA isomerase: F0344_11315, F0344_14650.
4. 2-Oxepin-2(3H)-ylideneacetyl-CoA => 3-Oxo-5,6-dehydrosuberyl-CoA semialdehyde. Reaction R09836. No gene is listed for this step.
5. 3-Oxo-5,6-dehydrosuberyl-CoA semialdehyde => 3-Oxo-5,6-dehydrosuberyl-CoA. Reaction R09820. No gene is listed for this step.
6. 3-Oxo-5,6-dehydrosuberyl-CoA => 5-Carboxy-2-pentenoyl-CoA. 3-Oxo-5,6-dehydrosuberyl-CoA + CoA <=> 5-Carboxy-2-pentenoyl-CoA + Acetyl-CoA (R09839, EC 2.3.1.223). Catalysed by 2-(1,2-epoxy-1,2-dihydrophenyl)acetyl-CoA isomerase: F0344_11315, F0344_14650.
7. 5-Carboxy-2-pentenoyl-CoA => (3S)-3-Hydroxyadipyl-CoA. 5-Carboxy-2-pentenoyl-CoA + H2O <=> (3S)-3-Hydroxyadipyl-CoA (R06942, EC 4.2.1.17). Catalysed by enoyl-CoA hydratase: F0344_09545, F0344_11625.
8. (3S)-3-Hydroxyadipyl-CoA => 3-Oxoadipyl-CoA. (3S)-3-Hydroxyadipyl-CoA + NAD+ <=> 3-Oxoadipyl-CoA + NADH + H+ (R06941, EC 1.1.1.157). Catalysed by 3-hydroxybutyryl-CoA dehydrogenase: F0344_03840, F0344_04985, F0344_09885, F0344_30575.
9. 3-Oxoadipyl-CoA => Succinyl-CoA. Reaction R00829. No gene is listed for this step.

Further reactions:
* trans-Cinnamate => cis-3-(3-Carboxyethenyl)-3,5-cyclohexadiene-1,2-diol. trans-Cinnamate + Oxygen + NADH + H+ <=> cis-3-(3-Carboxyethenyl)-3,5-cyclohexadiene-1,2-diol + NAD+ (R06783, EC 1.14.12.19). Catalysed by 3-phenylpropionate/trans-cinnamate dioxygenase ferredoxin reductase component: F0344_25550, F0344_27835; 3-phenylpropionate/trans-cinnamate dioxygenase ferredoxin component: F0344_28800.
* 2-Hydroxy-2,4-pentadienoate => 4-Hydroxy-2-oxopentanoate. 2-Hydroxy-2,4-pentadienoate + H2O <=> 4-Hydroxy-2-oxopentanoate (R02601, EC 4.2.1.80). Catalysed by 2-keto-4-pentenoate hydratase: F0344_13455.
* 4-Hydroxy-2-oxopentanoate => Acetaldehyde. Acetaldehyde + Pyruvate <=> 4-Hydroxy-2-oxopentanoate (R00750, EC 4.1.3.39). Catalysed by 4-hydroxy 2-oxovalerate aldolase: dmpG (F0344_13465).
* Acetaldehyde <=> Acetyl-CoA. Acetaldehyde + CoA + NAD+ <=> Acetyl-CoA + NADH + H+ (R00228, EC 1.2.1.10). Catalysed by acetaldehyde dehydrogenase: F0344_13460.
* Phenylpropanoate => cis-3-(Carboxy-ethyl)-3,5-cyclo-hexadiene-1,2-diol. Phenylpropanoate + Oxygen + NADH + H+ <=> cis-3-(Carboxy-ethyl)-3,5-cyclo-hexadiene-1,2-diol + NAD+ (R06782, EC 1.14.12.19). Catalysed by 3-phenylpropionate/trans-cinnamate dioxygenase ferredoxin reductase component: F0344_25550, F0344_27835; 3-phenylpropionate/trans-cinnamate dioxygenase ferredoxin component: F0344_28800.
* Phenylpyruvate <=> L-Phenylalanine. L-Phenylalanine + 2-Oxoglutarate <=> Phenylpyruvate + L-Glutamate (R00694, EC 2.6.1.1, 2.6.1.9). Catalysed by aspartate aminotransferase: F0344_14060; histidinol-phosphate aminotransferase: hisC (F0344_17540), F0344_28120, F0344_29070.
* Phenylpyruvate => 2-Hydroxyphenylacetate. Phenylpyruvate + Oxygen <=> 2-Hydroxyphenylacetate + CO2 (R01372, EC 1.13.11.27). Catalysed by 4-hydroxyphenylpyruvate dioxygenase: hppD (F0344_22825).
* 2-Phenylacetamide => Phenylacetic acid. 2-Phenylacetamide + H2O <=> Phenylacetic acid + Ammonia (R02540, EC 3.5.1.4). Catalysed by amidase: F0344_04050, F0344_07605, F0344_24360.
* L-Phenylalanine => 2-Phenylacetamide. L-Phenylalanine + Oxygen <=> 2-Phenylacetamide + CO2 (R00698, EC 1.11.1.21). Catalysed by catalase-peroxidase: katG (F0344_33960).

Name of this pathway: Phenylalanine metabolism - Streptomyces finlayi
KEGG pathway sfiy00360
Class: Metabolism > Amino acid metabolism
